MapMan bin: Protein homeostasis > ubiquitin-proteasome system > ubiquitin-fold protein conjugation > ubiquitin conjugation (ubiquitylation) > ubiquitin receptor regulatory protein (DA1)
Species: Daucus carota
Database: MapMan bin assignment (PLAZA 5.0)
Identifier: 19.2.2.1.6
Parent bin: Protein homeostasis > ubiquitin-proteasome system > ubiquitin-fold protein conjugation > ubiquitin conjugation (ubiquitylation)

Genes assigned to this bin (4):
- DCAR_011749
- DCAR_019503
- DCAR_021859
- DCAR_026260
